Pathway: Carbon fixation pathways in prokaryotes - Pseudoduganella flava
KEGG pathway mfla00720
Organism: Pseudoduganella flava (Prokaryotes > Bacteria > Betaproteobacteria > Pseudoduganella)
Projected from a reference pathway through KEGG orthologs, so not all of it need apply to this organism.
Class: Metabolism > Energy metabolism

Carbon fixation is an important pathway for autotrophs living in various environments. Plants and cyanobacteria fix CO2 as organic compounds using solar energy mainly by the reductive pentose phosphate cycle (also called Calvin cycle, Calvin-Benson cycle, or Calvin-Benson-Bassham cycle). There are, at least, five additional carbon fixation pathways known to exist in autotrophic bacteria and archaea, which differ in reducing compounds, energy source, and oxygen sensitivity of enzymes. (i) The reductive citric acid cycle (Arnon-Buchanan cycle) is found in microaerophiles and anaerobes, such as green sulfur bacteria. In one complete turn of this cycle, four molecules of CO2 are fixed by the enzymes that are sensitive to oxygen, resulting in the production of one molecule of oxaloacetate, which is itself an intermediate of the cycle. (ii) The reductive acetyl-CoA pathway (Wood-Ljungdahl pathway) is found in strictly anaerobic bacteria and archaea (Proteobacteria, Planctomycetes, Spirochaetes, and Euryarchaeota), some of which are methane-forming. A bifunctional enzyme, carbon monoxide dehydrogenase/acetyl-CoA synthase, catalyzes the reactions from CO2 to CO and from CO2 to a methyl group, and then to generate acetyl-CoA. (iii) The 3-hydroxypropionate bicycle is found in some green non-sulphur bacteria of the family Chloroflexaceae. In one complete turn of this bicycle, three molecules of bicarbonate are converted into one molecule of pyruvate. In addition, this bicycle provides the secondary benefit of useful intermediates for biosynthesis: acetyl-CoA, glyoxylate, and succinyl-CoA. (iv) The hydroxypropionate-hydroxybutyrate cycle is found in aerobic Crenarchaeota, Acidianus, Metallosphaera, and Sulfolobales. Some of the intermediates and the carboxylation reactions are the same as in the 3-hydroxypropionate bicycle. One complete turn of this cycle generates two molecules of acetyl-CoA, one of which is reutilized in the the cycle and the other is removed for cell material biosynthesis. (v) The dicarboxylate-hydroxybutyrate cycle was named after its intermediates: succinate (a kind of dicarboxylate) and hydroxybutyrate. This cycle has been found only in Ignicoccus hospitals, a strictly anaerobic hyperthermophilic archaea. Recent genome study suggests that this cycle may exist in Desulfurococcales (to which Ignicoccus belongs) and Thermoproteales (a taxon close to the origin of archaea). The first half of the cycle, from acetyl-CoA to succinate-CoA, corresponds to the reductive citric acid cycle and the latter half of the cycle, from succinate-CoA to two molecules of acetyl-CoA, corresponds to the hydroxypropionate-hydroxybutyrate cycle.

Reductive citrate cycle (Arnon-Buchanan cycle) (module M00173, partly present)
1) Acetyl-CoA => Pyruvate. Reaction R01196 or R10866. No gene is listed for this step.
2) Pyruvate => Phosphoenolpyruvate. ATP + Pyruvate + H2O <=> AMP + Phosphoenolpyruvate + Orthophosphate (R00199, EC 2.7.9.2). Catalysed by pyruvate, water dikinase: ppsA (GO485_04110).
3) Phosphoenolpyruvate => Oxaloacetate. Orthophosphate + Oxaloacetate <=> H2O + Phosphoenolpyruvate + CO2 (R00345, EC 4.1.1.31). Catalysed by phosphoenolpyruvate carboxylase: GO485_25525.
4) Oxaloacetate => (S)-Malate. (S)-Malate + NAD+ <=> Oxaloacetate + NADH + H+ (R00342, EC 1.1.1.37). Catalysed by malate dehydrogenase: GO485_07980.
5) (S)-Malate <=> Fumarate. (S)-Malate <=> Fumarate + H2O (R01082, EC 4.2.1.2). Catalysed by fumarate hydratase, class I: GO485_22295; fumarate hydratase, class II: fumC (GO485_23090).
6) Fumarate <=> Succinate. Quinone + Succinate <=> Hydroquinone + Fumarate (R02164, EC 1.3.5.1). Catalysed by succinate dehydrogenase flavoprotein subunit: GO485_07960; succinate dehydrogenase iron-sulfur subunit: sdhB (GO485_07955); succinate dehydrogenase cytochrome b subunit: sdhC (GO485_07970); succinate dehydrogenase membrane anchor subunit: sdhD (GO485_07965).
7) Succinate => Succinyl-CoA. ATP + Succinate + CoA <=> ADP + Orthophosphate + Succinyl-CoA (R00405, EC 6.2.1.5). Catalysed by succinyl-CoA synthetase alpha subunit: sucD (GO485_12965); succinyl-CoA synthetase beta subunit: sucC (GO485_12970).
8) Succinyl-CoA => 2-Oxoglutarate. Reaction R01197. No gene is listed for this step.
9) 2-Oxoglutarate => Isocitrate. Isocitrate + NADP+ <=> 2-Oxoglutarate + CO2 + NADPH + H+ (R00267, EC 1.1.1.42). Catalysed by isocitrate dehydrogenase: GO485_15890, GO485_24025.
10) Isocitrate => cis-Aconitate. Isocitrate <=> cis-Aconitate + H2O (R01900, EC 4.2.1.3). Catalysed by aconitate hydratase A / 2-methylisocitrate dehydratase: acnA (GO485_07995).
11) cis-Aconitate => Citrate. Citrate <=> cis-Aconitate + H2O (R01325, EC 4.2.1.3). Catalysed by aconitate hydratase A / 2-methylisocitrate dehydratase: acnA.
12) Citrate => (3S)-Citryl-CoA. Reaction R01322. No gene is listed for this step.
13) (3S)-Citryl-CoA => Oxaloacetate + Acetyl-CoA. Reaction R00354. No gene is listed for this step.

Further reactions
Acetyl-CoA => Malonyl-CoA. ATP + Acetyl-CoA + HCO3- <=> ADP + Orthophosphate + Malonyl-CoA (R00742, EC 6.4.1.2). Catalysed by acetyl-CoA carboxylase, biotin carboxylase subunit: accC (GO485_11945); acetyl-CoA carboxylase carboxyl transferase subunit alpha: GO485_26895; acetyl-CoA carboxylase carboxyl transferase subunit beta: GO485_08555; acetyl-CoA carboxylase biotin carboxyl carrier protein: GO485_11940.
3-Methylfumaryl-CoA => (3S)-Citramalyl-CoA. 3-Methylfumaryl-CoA + H2O <=> (3S)-Citramalyl-CoA (R09282, EC 4.2.1.153). Catalysed by 3-methylfumaryl-CoA hydratase: GO485_26100.
Acetoacetyl-CoA => Acetyl-CoA. 2 Acetyl-CoA <=> CoA + Acetoacetyl-CoA (R00238, EC 2.3.1.9). Catalysed by acetyl-CoA C-acetyltransferase: GO485_15255, GO485_16700, GO485_27240.
10-Formyltetrahydrofolate => 5,10-Methenyltetrahydrofolate. 5,10-Methenyltetrahydrofolate + H2O <=> 10-Formyltetrahydrofolate + H+ (R01655, EC 3.5.4.9). Catalysed by methylenetetrahydrofolate dehydrogenase (NADP+) / methenyltetrahydrofolate cyclohydrolase: folD (GO485_10290).
5,10-Methenyltetrahydrofolate => 5,10-Methylenetetrahydrofolate. 5,10-Methylenetetrahydrofolate + NADP+ <=> 5,10-Methenyltetrahydrofolate + NADPH (R01220, EC 1.5.1.5). Catalysed by methylenetetrahydrofolate dehydrogenase (NADP+) / methenyltetrahydrofolate cyclohydrolase: folD.
5,10-Methylenetetrahydrofolate => 5-Methyltetrahydrofolate. 5-Methyltetrahydrofolate + NAD+ <=> 5,10-Methylenetetrahydrofolate + NADH + H+ (R07168, EC 1.5.1.54). Catalysed by methylenetetrahydrofolate reductase (NADH): metF (GO485_17660).
Acetate => Acetyl-CoA. ATP + Acetate + CoA <=> AMP + Diphosphate + Acetyl-CoA (R00235, EC 6.2.1.1). Catalysed by acetyl-CoA synthetase: acs (GO485_22310).
